# Phosphotransferase system (PTS) - Paucimonas lemoignei
KEGG pathway plg02060
Organism: Paucimonas lemoignei (Prokaryotes > Bacteria > Betaproteobacteria > Paucimonas)
Projected from a reference pathway through KEGG orthologs, so not all of it need apply to this organism.
Class: Environmental Information Processing > Membrane transport

## Interactions and regulation (reference wiring, genes placed by orthology)
Key: -> activation, -| inhibition, => induced expression, =| repressed expression, --- binding, -+- dissociation, ..> indirect effect, -/- lost interaction, ... state change.
ptsI_2 -> fruA (phosphorylation)
lacC is linked to beta-D-Fructose 1,6-bisphosphate (relation type not given)
ptsI_1 -> ptsH (phosphorylation)
ptsH -> ptsN1 (phosphorylation)
Nitrogen is linked to ptsN1 (relation type not given)

## Genes
lacC (NCTC10937_00993): 1-phosphofructokinase [K00882; EC 2.7.1.56]
fruA (NCTC10937_00994): phosphotransferase system, fructose-specific IIBC component [K02770; EC 2.7.1.202]
ptsN1 (NCTC10937_01022): nitrogen PTS system EIIA component [K02806; EC 2.7.1.-]
ptsI_1 (NCTC10937_00486): PTS system subunit I [K08484; EC 2.7.3.9]
ptsH (NCTC10937_01020): phosphocarrier protein NPr [K08485]
ptsI_2 (NCTC10937_00992): phosphoenolpyruvate-protein phosphotransferase [K23993; EC 2.7.3.9, 2.7.1.202]
